Pentose and glucuronate interconversions in Actinotignum timonense
Subsystem of 1870995.7 (emmamglass/ProbioticsAndWomensHealth), a genome-scale metabolic model of Actinotignum timonense. It holds 14 reactions and 18 genes.
The model file names no subsystems; reactions are grouped by the subsystem or pathway that their identifiers have in BiGG, VMH, KEGG or MetaCyc, so a group may be only a fragment of its pathway.
Identifiers like asg:FB03_07205 are KEGG genes, often of other species, which seem to stand in for this genome's matching genes.

- L-ribulose-5-phosphate <=> D-Xylulose5-phosphate in the cytosol. L-ribulose-5-phosphate 4-epimerase (EC 5.1.3.4), encoded by asg:FB03_07205.
- ATP + D-Lyxulose <=> ADP + H+ + D-Xylulose5-phosphate in the cytosol. Xylulokinase (EC 2.7.1.17), encoded by asg:FB03_05625 or agg:C1N71_01000 or bbrj:B7017_1991.
- L-Lyxulose + ATP <=> L-Xylulose 1-phosphate + ADP + H+ in the cytosol. Atp:L-Xylulose 1-Phosphotransferase (EC 2.7.1.5), encoded by asg:FB03_06690.
- L-Xylulose 1-phosphate <=> Glycerone-phosphate + Glycolaldehyde in the cytosol. L-Xylulose 1-Phosphate Glycolaldehyde-Lyase (Glycerone-Phosphate-Forming) (EC 4.1.2.19), encoded by asg:FB03_06685.
- 2-Dehydro-3-deoxy-D-xylonate <=> Pyruvate + Glycolaldehyde in the cytosol. 2-Dehydro-3-Deoxy-D-Pentonate Glycolaldehyde-Lyase (Pyruvate-Forming) (EC 4.1.2.28), encoded by camu:CA2015_0287 or asg:FB03_06935 or lrs:PX52LOC_00995.
- L-ribulose-5-phosphate <=> L-Xylulose 5-phosphate in the cytosol. Ribulose Phosphate 3 Epimerase (EC 5.-.-.-, 5.1.3.1, 5.1.3.22), encoded by asg:FB03_07200 or rain:Rai3103_07420.
- alpha-D-Xylose <=> D-Lyxulose in the cytosol. D-xylose aldose-ketose-isomerase (EC 5.3.1.5), encoded by asg:FB03_05615.
- 3-keto-L-gulonate-6-phosphate + H+ => CO2 + L-Xylulose 5-phosphate in the cytosol. 3-dehydro-L-gulonate-6-phosphate carboxy-lyase (EC 4.1.1.85), encoded by asg:FB03_07195.
- L-Lyxulose <=> L-Lyxose in the cytosol. L-Lyxose Aldose-Ketose-Isomerase (EC 5.3.1.-), encoded by asg:FB03_06695.
- beta-D-Glucuronic acid <=> D-Fructuronate in the cytosol. D-glucuronate aldose-ketose-isomerase (EC 5.3.1.12), encoded by asg:FB03_02500.
- D-Mannonate + NAD <=> NADH + H+ + D-Fructuronate in the cytosol. D-Mannonate:NAD+ 5-oxidoreductase (EC 1.1.1.57), encoded by asg:FB03_02115.
- galacturonate <=> D-Tagaturonate in the cytosol. D-Galacturonate aldose-ketose-isomerase (EC 5.3.1.12), encoded by asg:FB03_02500.
- D-Mannonate => H2O + 2-keto-3-deoxygluconate in the cytosol. D-mannonate hydro-lyase (EC 4.2.1.8), encoded by asg:FB03_02120.
- D-Xylonolactone + H2O <=> D-Xylonate + H+ in the cytosol. D-Xylonolactone lactonohydrolase (EC 3.1.1.68), encoded by mfu:LILAB_24030.

Genes: asg:FB03_07205, asg:FB03_06690, asg:FB03_07200, rain:Rai3103_07420, asg:FB03_05615, camu:CA2015_0287, asg:FB03_06935, lrs:PX52LOC_00995, asg:FB03_07195, asg:FB03_06695, asg:FB03_06685, asg:FB03_02500, asg:FB03_05625, agg:C1N71_01000, bbrj:B7017_1991, asg:FB03_02120, asg:FB03_02115, mfu:LILAB_24030